One subsystem of EMBL GEMs Intrasporangium calvum DSM 43043, a genome-scale metabolic model of Intrasporangium calvum DSM 43043: 70 reactions and 64 genes.
The model file names no subsystems; reactions are grouped by the subsystem or pathway that their identifiers have in BiGG, VMH, KEGG or MetaCyc, so a group may be only a fragment of its pathway.

- H+ [extracellular space] + 2-Phosphoglycolate [extracellular space] <-> 2-Phosphoglycolate [cytosol] + H+ [cytosol]. 2 Phosphoglycolate transport inout via proton symport, no gene assigned.
- 3'-AMP [extracellular space] + H+ [extracellular space] <-> H+ [cytosol] + 3'-AMP [cytosol]. 3  AMP transport inout via proton symport, no gene assigned.
- 3'-cmp [extracellular space] + H+ [extracellular space] <-> H+ [cytosol] + 3'-cmp [cytosol]. 3  CMP transport in via proton symport, no gene assigned.
- 3'-GMP [extracellular space] + H+ [extracellular space] <-> H+ [cytosol] + 3'-GMP [cytosol]. Guanosine 3  phsophate transport inout via proton symport, no gene assigned.
- 3'-UMP [extracellular space] + H+ [extracellular space] <-> H+ [cytosol] + 3'-UMP [cytosol]. 3  UMP transport in via proton symport, no gene assigned.
- Acetyl-cystine-bimane [cytosol] <-> Acetyl-cystine-bimane [extracellular space]. ACYSBMNt, no gene assigned.
- ATP [cytosol] + H2O [cytosol] + L-Alanine [extracellular space] -> ADP [cytosol] + L-Alanine [cytosol] + H+ [cytosol] + Phosphate [cytosol]. L-alanine transport via ABC system, encoded by (WP_013492479.1 and WP_013492746.1 and WP_013492879.1 and WP_013493836.1 and WP_013493974.1) or (WP_013493941.1 and WP_013493943.1 and WP_013493972.1 and WP_013493974.1 and WP_013493975.1).
- Bimane [cytosol] <-> Bimane [extracellular space]. BMNt, no gene assigned.
- ATP [cytosol] + H2O [cytosol] + Butanesulfonate [extracellular space] -> ADP [cytosol] + H+ [cytosol] + Phosphate [cytosol] + Butanesulfonate [cytosol]. Butanesulfonate transport via ABC system, no gene assigned.
- ATP [cytosol] + Calcium [cytosol] + H2O [cytosol] -> ADP [cytosol] + H+ [cytosol] + Phosphate [cytosol] + Calcium [extracellular space]. Calcium efflux  via ABC system (EC 3.6.3, 3.6.3.8), encoded by WP_013494319.1.
- Phosphoenolpyruvate [cytosol] + Cellobiose [extracellular space] -> Pyruvate [periplasm] + 6pgg c [cytosol]. Cellobiose transport via PEP:Pyr PTS, no gene assigned.
- ATP [cytosol] + H2O [cytosol] + Choline [extracellular space] -> ADP [cytosol] + Choline [cytosol] + H+ [cytosol] + Phosphate [cytosol]. Choline transport via ABC system, encoded by WP_013491160.1 and WP_013491161.1 and WP_013491162.1 and WP_013491163.1.
- H+ [cytosol] + 2 Chloride [extracellular space] <-> 2 Chloride [cytosol] + H+ [extracellular space]. Chloride transport via proton antiport (2:1) (periplasm), no gene assigned.
- D-Alanine [extracellular space] + H+ [extracellular space] <-> D-Alanine [cytosol] + H+ [cytosol]. D-alanine transport via proton symport, encoded by WP_013494376.1.
- H+ [extracellular space] + D-Serine [extracellular space] <-> H+ [cytosol] + D-Serine [cytosol]. D-serine transport via proton symport, encoded by WP_013494376.1.
- ATP [cytosol] + H2O [cytosol] + Fe2+ [extracellular space] -> ADP [cytosol] + Fe2+ [cytosol] + H+ [cytosol] + Phosphate [cytosol]. Iron (II) transport via ABC system, encoded by WP_013492221.1 or (WP_013491322.1 and WP_013492930.1) or (WP_013492977.1 and WP_013492978.1 and WP_013492979.1).
- ATP [cytosol] + H2O [cytosol] + Fe3+ [extracellular space] -> ADP [cytosol] + Fe3+ [cytosol] + H+ [cytosol] + Phosphate [cytosol]. Iron (III) transport via ABC system (EC 3.6.3.30), encoded by WP_013491322.1 and WP_013492930.1.
- Fe3+ [extracellular space] -> Fe3+ [cytosol]. Ferric iron uptake, plasma membrane, encoded by WP_013491058.1 and WP_013493179.1 and WP_052337938.1.
- H+ [extracellular space] + Folate [extracellular space] <-> H+ [cytosol] + Folate [cytosol]. Folate transport via proton simport, no gene assigned.
- Phosphoenolpyruvate [cytosol] + D-Fructose [extracellular space] -> D-Fructose 1-phosphate [cytosol] + Pyruvate [cytosol]. D-fructose transport via PEP:Pyr PTS, encoded by WP_013494055.1 or (WP_013494053.1 and WP_013494054.1 and WP_013494055.1).
- Fumarate [extracellular space] + H+ [extracellular space] <-> Fumarate [cytosol] + H+ [cytosol]. Fumarate reversible transport via symport, encoded by WP_083807936.1.
- ATP [cytosol] + H2O [cytosol] + D-Glucose [extracellular space] -> ADP [cytosol] + D-Glucose [cytosol] + H+ [cytosol] + Phosphate [cytosol]. D-glucose transport via ABC system (EC 3.6.3.17), encoded by WP_013491215.1 and WP_013491284.1 and WP_013492920.1.
- H+ [extracellular space] + D Gluconate [extracellular space] -> H+ [cytosol] + D Gluconate [cytosol]. D gluconate transport via proton symport, encoded by WP_013491963.1.
- D-Gluconate [extracellular space] + H+ [extracellular space] <-> D-Gluconate [cytosol] + H+ [cytosol]. D-gluconate transport via proton symport, reversible, encoded by WP_013491963.1.
- ATP [cytosol] + H2O [cytosol] + L-Glutamine [extracellular space] -> ADP [cytosol] + L-Glutamine [cytosol] + H+ [cytosol] + Phosphate [cytosol]. L-glutamine transport via ABC system (EC 3.6.3.21), encoded by WP_013492933.1 and WP_013492934.1 and WP_013492935.1 and WP_013492936.1.
- ATP [cytosol] + H2O [cytosol] + L-Glutamate [extracellular space] -> ADP [cytosol] + L-Glutamate [cytosol] + H+ [cytosol] + Phosphate [cytosol]. L-glutamate transport via ABC system (EC 3.6.3.21), encoded by WP_013491104.1 and WP_013492936.1.
- ATP [cytosol] + H2O [cytosol] + Glycine betaine [extracellular space] -> ADP [cytosol] + Glycine betaine [cytosol] + H+ [cytosol] + Phosphate [cytosol]. Glycine betaine transport via ABC system, encoded by WP_013491160.1 and WP_013491161.1 and WP_013491162.1 and WP_013491163.1.
- Glycine betaine [extracellular space] + H+ [extracellular space] <-> Glycine betaine [cytosol] + H+ [cytosol]. Glycine betaine transport via proton symport, reversible, no gene assigned.
- H+ [periplasm] + Hexadecanoate (n-C16:0) [periplasm] -> H+ [cytosol] + Hexadecanoate (n-C16:0) [cytosol]. Hexadecanoate transport via proton symport, encoded by WP_013492010.1.
- ATP [cytosol] + H2O [cytosol] + Hexanesulfonate [extracellular space] -> ADP [cytosol] + H+ [cytosol] + Phosphate [cytosol] + Hexanesulfonate [cytosol]. Hexanesulfonate transport via ABC system, no gene assigned.
- Indole 3 acetaldehyde [cytosol] <-> Indole 3 acetaldehyde [extracellular space]. Indoleacetaldehyde transport  extracellular, no gene assigned.
- ATP [cytosol] + H2O [cytosol] + L-Isoleucine [extracellular space] -> ADP [cytosol] + H+ [cytosol] + L-Isoleucine [cytosol] + Phosphate [cytosol]. L-isoleucine transport via ABC system, encoded by (WP_013492479.1 and WP_013492746.1 and WP_013492879.1 and WP_013493836.1 and WP_013493974.1) or (WP_013493941.1 and WP_013493943.1 and WP_013493972.1 and WP_013493974.1 and WP_013493975.1).
- ATP [cytosol] + H2O [cytosol] + L-Leucine [extracellular space] -> ADP [cytosol] + H+ [cytosol] + L-Leucine [cytosol] + Phosphate [cytosol]. L-leucine transport via ABC system, encoded by (WP_013492479.1 and WP_013492746.1 and WP_013492879.1 and WP_013493836.1 and WP_013493974.1) or (WP_013493941.1 and WP_013493943.1 and WP_013493972.1 and WP_013493974.1 and WP_013493975.1).
- H+ [extracellular space] + L-Malate [extracellular space] <-> H+ [cytosol] + L-Malate [cytosol]. L malate reversible transport via proton symport, encoded by WP_083807936.1.
- ATP [cytosol] + H2O [cytosol] + Maltose [extracellular space] -> ADP [cytosol] + H+ [cytosol] + Maltose [cytosol] + Phosphate [cytosol]. Maltose transport via ABC system (EC 3.6.3.19), encoded by WP_013491215.1 and WP_013491284.1 and WP_013492920.1.
- ATP [cytosol] + H2O [cytosol] + Maltoheptaose [extracellular space] -> ADP [cytosol] + H+ [cytosol] + Maltoheptaose [cytosol] + Phosphate [cytosol]. MALTHPabc, encoded by WP_013491215.1 and WP_013491284.1 and WP_013492920.1.
- Magnesium [extracellular space] -> Magnesium [cytosol]. Magnesium transport in/out via permease (no H+), encoded by WP_013492577.1 or WP_013493408.1.
- H+ [extracellular space] + Mn2+ [extracellular space] -> H+ [cytosol] + Mn2+ [cytosol]. Manganese transport in via proton symport, encoded by WP_013491134.1 or WP_013491316.1.
- ATP [cytosol] + H2O [cytosol] + Molybdate [extracellular space] -> ADP [cytosol] + H+ [cytosol] + Molybdate [cytosol] + Phosphate [cytosol]. Molybdate transport via ABC system (EC 3.6.3.29), no gene assigned.
- ATP [cytosol] + H2O [cytosol] + Methanesulfonate [extracellular space] -> ADP [cytosol] + H+ [cytosol] + Methanesulfonate [cytosol] + Phosphate [cytosol]. Methanesulfonate transport via ABC system, no gene assigned.
- Sodium [cytosol] + 2 H+ [extracellular space] -> 2 H+ [cytosol] + Sodium [extracellular space]. Sodium proton antiporter (H:NA is 2), encoded by WP_013490932.1.
- H+ [periplasm] + Undecaprenyl diphosphate galactose-rhamnose-mannose-abequose-acetyl [cytosol] -> H+ [cytosol] + Undecaprenyl diphosphate galactose-rhamnose-mannose-abequose-acetyl [periplasm]. O-antigen unit (O5) translocase, no gene assigned.
- Undecaprenyl diphosphate galactose-rhamnose-mannose-abequose-acetyl [periplasm] -> Undecaprenyl diphosphate galactose-rhamnose-mannose-abequose-acetyl [extracellular space]. O-antigen unit (O5) translocase, no gene assigned.
- H+ [extracellular space] + L Ornithine [extracellular space] -> H+ [cytosol] + L Ornithine [cytosol]. Ornithine transport in via proton symport, no gene assigned.
- ATP [cytosol] + H2O [cytosol] + Phosphate [extracellular space] -> ADP [cytosol] + H+ [cytosol] + 2 Phosphate [cytosol]. Phosphate transport via ABC system (EC 3.6.3.27), encoded by WP_013493763.1.
- 3 Sodium [extracellular space] + Phosphate [extracellular space] -> 3 Sodium [cytosol] + Phosphate [cytosol]. Phosphate transport in/out via three Na+ symporter, no gene assigned.
- ATP [cytosol] + H2O [cytosol] + L-Proline [extracellular space] -> ADP [cytosol] + H+ [cytosol] + Phosphate [cytosol] + L-Proline [cytosol]. L-proline transport via ABC system, encoded by WP_013491160.1 and WP_013491161.1 and WP_013491162.1 and WP_013491163.1.
- ATP [cytosol] + H2O [cytosol] + Putrescine [extracellular space] -> ADP [cytosol] + H+ [cytosol] + Phosphate [cytosol] + Putrescine [cytosol]. Putrescine transport via ABC system (EC 3.6.3.31), encoded by WP_013493074.1 and WP_013493075.1 and WP_013493076.1 and WP_013493077.1.
- H+ [extracellular space] + Raffinose [extracellular space] -> H+ [cytosol] + Raffinose [cytosol]. Raffinose transport in via proton symport, no gene assigned.
- ATP [cytosol] + H2O [cytosol] + D-Ribose [extracellular space] -> ADP [cytosol] + H+ [cytosol] + Phosphate [cytosol] + D-Ribose [cytosol]. D-ribose transport via ABC system (EC 3.6.3.17), encoded by WP_013491215.1 and WP_013491284.1 and WP_013492920.1.
- H+ [extracellular space] + L-Serine [extracellular space] <-> H+ [cytosol] + L-Serine [cytosol]. L serine reversible transport via proton symport, encoded by WP_013494376.1.
- H+ [extracellular space] + Sulfate [extracellular space] -> H+ [cytosol] + Sulfate [cytosol]. Sulfate transport in via proton symport, encoded by WP_013493812.1.
- ATP [cytosol] + H2O [cytosol] + Spermidine [extracellular space] -> ADP [cytosol] + H+ [cytosol] + Phosphate [cytosol] + Spermidine [cytosol]. Spermidine transport via ABC system (EC 3.6.3.31), encoded by WP_013493074.1 and WP_013493075.1 and WP_013493076.1 and WP_013493077.1.
- Sulfur [extracellular space] <-> Sulfur [cytosol]. Sulfur diffusion, spontaneous (no gene).
- ATP [cytosol] + H2O [cytosol] + Sulfate [extracellular space] -> ADP [cytosol] + H+ [cytosol] + Phosphate [cytosol] + Sulfate [cytosol]. Sulfate transport via ABC system (EC 3.6.3.25), encoded by WP_013491039.1 or (WP_013491392.1 and WP_013491393.1 and WP_013491394.1 and WP_013491395.1).
- ATP [cytosol] + H2O [cytosol] + Taurine [extracellular space] -> ADP [cytosol] + H+ [cytosol] + Phosphate [cytosol] + Taurine [cytosol]. Taurine transport via ABC system (EC 3.6.3.36), no gene assigned.
- H+ [extracellular space] + L-Threonine [extracellular space] <-> H+ [cytosol] + L-Threonine [cytosol]. L threonine reversible transport via proton symport, encoded by WP_013493395.1.
- ATP [cytosol] + H2O [cytosol] + Trehalose [extracellular space] -> ADP [cytosol] + H+ [cytosol] + Phosphate [cytosol] + Trehalose [cytosol]. Trehalose  transport via ABC system, encoded by WP_013491215.1 and WP_013491284.1 and WP_013492920.1.
- ATP [cytosol] + H2O [cytosol] + Thiosulfate [extracellular space] -> ADP [cytosol] + H+ [cytosol] + Phosphate [cytosol] + Thiosulfate [cytosol]. Thiosulfate transport via ABC system (EC 3.6.3.25), encoded by WP_013491039.1 or (WP_013491392.1 and WP_013491393.1 and WP_013491394.1 and WP_013491395.1).
- H+ [extracellular space] + Uracil [extracellular space] -> H+ [cytosol] + Uracil [cytosol]. Uracil transport in via proton symport, encoded by WP_013491924.1.
- H+ [extracellular space] + Urate [extracellular space] <-> H+ [cytosol] + Urate [cytosol]. Urate permease, no gene assigned.
- ATP [cytosol] + H2O [cytosol] + L-Valine [extracellular space] -> ADP [cytosol] + H+ [cytosol] + Phosphate [cytosol] + L-Valine [cytosol]. L-valine transport via ABC system, encoded by (WP_013492479.1 and WP_013492746.1 and WP_013492879.1 and WP_013493836.1 and WP_013493974.1) or (WP_013493941.1 and WP_013493943.1 and WP_013493972.1 and WP_013493974.1 and WP_013493975.1).
- ATP [cytosol] + H2O [cytosol] + D-Xylose [extracellular space] -> ADP [cytosol] + H+ [cytosol] + Phosphate [cytosol] + D-Xylose [cytosol]. D-xylose transport via ABC system, encoded by WP_013491215.1 and WP_013491284.1 and WP_013492920.1.
- Zinc [cytosol] + H+ [extracellular space] + Potassium [extracellular space] -> H+ [cytosol] + Potassium [cytosol] + Zinc [extracellular space]. Zinc transport out via antiport, encoded by WP_013493475.1.
- ATP [cytosol] + H2O [cytosol] + Co2+ [extracellular space] -> ADP [cytosol] + Co2+ [cytosol] + H+ [cytosol] + Phosphate [cytosol]. Cobalt transport via ABC system, encoded by WP_013491660.1 and WP_013491661.1 and WP_013491662.1.
- Co2+ [cytosol] <-> Co2+ [extracellular space]. Cobalt (Co+2) transport via diffusion (extracellular to cytoplasm), encoded by WP_013492577.1.
- ATP [cytosol] + H2O [cytosol] + Cu2+ [extracellular space] -> ADP [cytosol] + Cu2+ [cytosol] + H+ [cytosol] + Phosphate [cytosol]. Copper transport via ABC system (EC 3.6.3.4), encoded by WP_013491088.1.
- ATP [cytosol] + Cu2+ [cytosol] + H2O [cytosol] -> ADP [cytosol] + H+ [cytosol] + Phosphate [cytosol] + Cu2+ [extracellular space]. Copper export via ATPase (EC 3.6.3.4), encoded by WP_013491088.1 or WP_013491627.1 or WP_083807923.1.
- Formate [extracellular space] + H+ [extracellular space] -> Formate [cytosol] + H+ [cytosol]. Formate transport in via proton symport, encoded by WP_041308986.1.
- Formate [cytosol] -> Formate [extracellular space]. Formate transport via diffusion, encoded by WP_041308986.1.

Subsystem: Transport